One subsystem of EMBL GEMs Oceanobacillus damuensis PT 20, a genome-scale metabolic model of Oceanobacillus damuensis PT 20: 3 reactions and 8 genes.
The model file names no subsystems; reactions are grouped by the subsystem or pathway that their identifiers have in BiGG, VMH, KEGG or MetaCyc, so a group may be only a fragment of its pathway.

- Butanoyl-CoA ⇌ Isobutyryl-CoA in the cytosol. Isobutyryl-CoA mutase (EC 5.4.99.13), encoded by WP_067728147.1 and WP_084268783.1.
- Myo-Inositol + NAD+ → H+ + NADH + 2-Inosose in the cytosol. Inositol 2-dehydrogenase (EC 1.1.1.18), encoded by WP_067725039.1 or WP_067729061.1 or WP_084268753.1.
- Acetoacetate + Succinyl-CoA → Acetoacetyl-CoA + Succinate in the cytosol. 3-oxoacid CoA-transferase (Succinyl-CoA: acetoacetate) (EC 2.8.3.5), encoded by WP_067724499.1 or (WP_067724499.1 and WP_067727135.1) or (WP_067727134.1 and WP_067727135.1).

Genes: WP_067728147.1, WP_084268783.1, WP_067725039.1, WP_067729061.1, WP_084268753.1, WP_067724499.1, WP_067727135.1, WP_067727134.1

Subsystem: Central Metabolism